# DNA damage response > mismatch repair (MMR) > MSH2-x mismatch repair heterodimer components > component MSH2

Organism: Setaria italica
Source: MapMan bin assignment (PLAZA 5.0)

Genes assigned to this bin (1):
- Seita.3G295400

Identifier: 14.7.1.1
Parent bin: DNA damage response > mismatch repair (MMR) > MSH2-x mismatch repair heterodimer components
